Organism: Camellia sinensis
Source: TeaCyc enzyme list, placed on PMN pathways by enzyme name (computationally predicted pathway/genome database)

Reactions in order:
1. chlorophyllide b + phytyl diphosphate + 2 H+ => chlorophyll b + diphosphate (EC 2.5.1.62)
   no enzyme is linked to this step in the database
   follows step 7
2. chlorophyll b + NAD(P)H => 71-hydroxychlorophyll a + NAD(P)+ (EC 1.1.1.294)
   enzyme: chlorophyll b reductase, encoded by CSS0001462, CSS0031926, CSS0034731, CSS0015127
3. 71-hydroxychlorophyll a + 2 reduced ferredoxin [iron-sulfur] cluster + 2 H+ => chlorophyll a + 2 oxidized ferredoxin [iron-sulfur] cluster + H2O (EC 1.17.7.2)
   enzyme: 71-hydroxychlorophyll a reductase, encoded by CSS0026751
4. chlorophyll a + diphosphate => chlorophyllide a + phytyl diphosphate + H+ (EC 2.5.1.62)
   enzyme: chlorophyll synthetase, encoded by CSS0018345
5. chlorophyllide a + dioxygen + NADPH + H+ => 71-hydroxychlorophyllide a + H2O + NADP+ (EC 1.13.12.14)
   enzyme: Chlorophyllide a oxygenase, encoded by CSS0049616
6. 71-hydroxychlorophyllide a + dioxygen + NADPH + H+ => 71-dihydroxychlorophyllide a + H2O + NADP+ (EC 1.13.12.14)
   enzyme: Chlorophyllide a oxygenase, encoded by CSS0049616
7. 71-dihydroxychlorophyllide a => chlorophyllide b + H2O (spontaneous)

Genes (7): CSS0001462, CSS0031926, CSS0034731, CSS0015127, CSS0026751, CSS0018345, CSS0049616

The pathway described above is: chlorophyll cycle

Identifier: PWY-5068
Synonyms: chlorophyll b biosynthesis
Pathway class: Chlorophyll a Biosynthesis
Linked pathways: chlorophyll a -> chlorophyll a degradation I; phytyl diphosphate -> phytyl diphosphate biosynthesis; chlorophyllide a -> 3,8-divinyl-chlorophyllide a biosynthesis I (aerobic, light-dependent)
Evidence in the reference record: computational
References: PMID 9770552

Summary (from the reference record of this pathway):
General Information: Chlorophyll a (Chla) and chlorophyll b (Chlb) are the light harvesting pigments that function to capture photons and transfer them to the reaction centers. Chla and Chlb share the same structure except for the side chain at C-7 which is a methyl group in Chla and a formyl group in Chlb. Whereas the biosynthesis of Chla has been widely reported (see chlorophyll a biosynthesis I and chlorophyll a biosynthesis II), that of Chlb has been more elusive. Although it has long been known that Chla appears before Chlb when chlorophyll synthesis begins, little was known of the formation of the formyl group of Chlb. The discovery of the chlorophyllide a oxidase (CAO) showed that this enzyme was sufficient for the transition of a- to b-type chlorophyll pigments [PMID 10758481, 10468639]. The subsequent reduction of Chlb, back to Chla (and its hydrolysis to chlorophyllide a) suggested the existence of a cyclic pathway for chlorophylls interconversion [PMID 8576141, 16228557].
